Organism: Oryza glaberrima
Source: PlantRegMap (part 2 of 13)

Genes with the motif in their promoter, continued:
EPlOGLG00000015187 EPlOGLG00000015190 EPlOGLG00000015196 EPlOGLG00000015201 EPlOGLG00000015204 EPlOGLG00000015212 EPlOGLG00000015213 EPlOGLG00000015221 EPlOGLG00000015223 EPlOGLG00000015228 EPlOGLG00000015241 EPlOGLG00000015255 EPlOGLG00000015258 EPlOGLG00000015259 EPlOGLG00000015266 EPlOGLG00000015279 EPlOGLG00000015282 EPlOGLG00000015289 EPlOGLG00000015306 EPlOGLG00000015316 EPlOGLG00000015323 EPlOGLG00000015360 EPlOGLG00000015365 EPlOGLG00000015367 EPlOGLG00000015371
EPlOGLG00000015379 EPlOGLG00000015390 EPlOGLG00000015400 EPlOGLG00000015404 EPlOGLG00000015405 EPlOGLG00000015421 EPlOGLG00000015422 EPlOGLG00000015438 EPlOGLG00000015448 EPlOGLG00000015463 EPlOGLG00000015479 EPlOGLG00000015481 EPlOGLG00000015485 EPlOGLG00000015488 EPlOGLG00000015527 EPlOGLG00000015557 EPlOGLG00000015582 EPlOGLG00000015585 EPlOGLG00000015591 EPlOGLG00000015600 EPlOGLG00000015617 EPlOGLG00000015632 EPlOGLG00000015645 EPlOGLG00000015662 EPlOGLG00000015667
EPlOGLG00000015686 EPlOGLG00000015690 EPlOGLG00000015702 EPlOGLG00000015739 EPlOGLG00000015753 EPlOGLG00000015759 EPlOGLG00000015760 EPlOGLG00000015762 EPlOGLG00000015767 EPlOGLG00000015768 EPlOGLG00000015790 EPlOGLG00000015793 EPlOGLG00000015801 EPlOGLG00000015805 EPlOGLG00000015819 EPlOGLG00000015821 EPlOGLG00000015826 EPlOGLG00000015841 EPlOGLG00000015850 EPlOGLG00000015871 EPlOGLG00000015880 EPlOGLG00000015908 EPlOGLG00000015910 EPlOGLG00000015926 EPlOGLG00000015927
EPlOGLG00000015928 EPlOGLG00000015935 EPlOGLG00000015939 EPlOGLG00000015949 EPlOGLG00000015961 EPlOGLG00000015978 EPlOGLG00000015989 EPlOGLG00000015990 EPlOGLG00000015995 EPlOGLG00000015999 EPlOGLG00000016010 EPlOGLG00000016021 EPlOGLG00000016040 EPlOGLG00000016071 EPlOGLG00000016075 EPlOGLG00000016076 EPlOGLG00000016080 EPlOGLG00000016126 EPlOGLG00000016127 EPlOGLG00000016140 EPlOGLG00000016142 EPlOGLG00000016151 EPlOGLG00000016157 EPlOGLG00000016163 EPlOGLG00000016168
EPlOGLG00000016170 EPlOGLG00000016177 EPlOGLG00000016188 EPlOGLG00000016191 EPlOGLG00000016208 EPlOGLG00000016211 EPlOGLG00000016214 EPlOGLG00000016218 EPlOGLG00000016250 EPlOGLG00000016274 EPlOGLG00000016284 EPlOGLG00000016285 EPlOGLG00000016297 EPlOGLG00000016299 EPlOGLG00000016302 EPlOGLG00000016316 EPlOGLG00000016323 EPlOGLG00000016349 EPlOGLG00000016406 EPlOGLG00000016413 EPlOGLG00000016424 EPlOGLG00000016443 EPlOGLG00000016469 EPlOGLG00000016475 EPlOGLG00000016483
EPlOGLG00000016485 EPlOGLG00000016487 EPlOGLG00000016492 EPlOGLG00000016514 EPlOGLG00000016527 EPlOGLG00000016543 EPlOGLG00000016548 EPlOGLG00000016570 EPlOGLG00000016580 EPlOGLG00000016582 EPlOGLG00000016587 EPlOGLG00000016600 EPlOGLG00000016603 EPlOGLG00000016637 EPlOGLG00000016638 EPlOGLG00000016645 EPlOGLG00000016659 EPlOGLG00000016677 EPlOGLG00000016683 EPlOGLG00000016684 EPlOGLG00000016686 EPlOGLG00000016703 EPlOGLG00000016713 EPlOGLG00000016718 EPlOGLG00000016736
EPlOGLG00000016737 EPlOGLG00000016746 EPlOGLG00000016748 EPlOGLG00000016754 EPlOGLG00000016756 EPlOGLG00000016771 EPlOGLG00000016777 EPlOGLG00000016796 EPlOGLG00000016800 EPlOGLG00000016804 EPlOGLG00000016811 EPlOGLG00000016841 EPlOGLG00000016847 EPlOGLG00000016849 EPlOGLG00000016905 EPlOGLG00000016910 EPlOGLG00000016923 EPlOGLG00000016931 EPlOGLG00000016938 EPlOGLG00000016939 EPlOGLG00000016951 EPlOGLG00000016964 EPlOGLG00000016969 EPlOGLG00000016976 EPlOGLG00000016981
EPlOGLG00000016999 EPlOGLG00000017003 EPlOGLG00000017019 EPlOGLG00000017095 EPlOGLG00000017099 EPlOGLG00000017114 EPlOGLG00000017117 EPlOGLG00000017123 EPlOGLG00000017131 EPlOGLG00000017152 EPlOGLG00000017154 EPlOGLG00000017168 EPlOGLG00000017177 EPlOGLG00000017179 EPlOGLG00000017181 EPlOGLG00000017188 EPlOGLG00000017194 EPlOGLG00000017222 EPlOGLG00000017229 EPlOGLG00000017235 EPlOGLG00000017240 EPlOGLG00000017241 EPlOGLG00000017243 EPlOGLG00000017261 EPlOGLG00000017313
EPlOGLG00000017314 EPlOGLG00000017324 EPlOGLG00000017355 EPlOGLG00000017363 EPlOGLG00000017380 EPlOGLG00000017388 EPlOGLG00000017408 EPlOGLG00000017409 EPlOGLG00000017421 EPlOGLG00000017439 EPlOGLG00000017440 EPlOGLG00000017463 EPlOGLG00000017472 EPlOGLG00000017475 EPlOGLG00000017481 EPlOGLG00000017483 EPlOGLG00000017485 EPlOGLG00000017525 EPlOGLG00000017537 EPlOGLG00000017559 EPlOGLG00000017560 EPlOGLG00000017561 EPlOGLG00000017567 EPlOGLG00000017575 EPlOGLG00000017578
EPlOGLG00000017585 EPlOGLG00000017589 EPlOGLG00000017592 EPlOGLG00000017594 EPlOGLG00000017598 EPlOGLG00000017609 EPlOGLG00000017613 EPlOGLG00000017629 EPlOGLG00000017630 EPlOGLG00000017631 EPlOGLG00000017648 EPlOGLG00000017651 EPlOGLG00000017668 EPlOGLG00000017670 EPlOGLG00000017694 EPlOGLG00000017703 EPlOGLG00000017717 EPlOGLG00000017718 EPlOGLG00000017719 EPlOGLG00000017721 EPlOGLG00000017726 EPlOGLG00000017728 EPlOGLG00000017729 EPlOGLG00000017742 EPlOGLG00000017765
EPlOGLG00000017773 EPlOGLG00000017774 EPlOGLG00000017780 EPlOGLG00000017786 EPlOGLG00000017789 EPlOGLG00000017799 EPlOGLG00000017801 EPlOGLG00000017803 EPlOGLG00000017849 EPlOGLG00000017874 EPlOGLG00000017907 EPlOGLG00000017914 EPlOGLG00000017915 EPlOGLG00000017916 EPlOGLG00000017929 EPlOGLG00000017933 EPlOGLG00000017935 EPlOGLG00000017939 EPlOGLG00000017941 EPlOGLG00000017943 EPlOGLG00000017944 EPlOGLG00000017947 EPlOGLG00000017961 EPlOGLG00000017962 EPlOGLG00000017964
EPlOGLG00000017967 EPlOGLG00000017979 EPlOGLG00000017981 EPlOGLG00000017994 EPlOGLG00000017998 EPlOGLG00000018001 EPlOGLG00000018012 EPlOGLG00000018021 EPlOGLG00000018030 EPlOGLG00000018043 EPlOGLG00000018051 EPlOGLG00000018053 EPlOGLG00000018073 EPlOGLG00000018098 EPlOGLG00000018101 EPlOGLG00000018105 EPlOGLG00000018117 EPlOGLG00000018126 EPlOGLG00000018145 EPlOGLG00000018170 EPlOGLG00000018182 EPlOGLG00000018190 EPlOGLG00000018207 EPlOGLG00000018216 EPlOGLG00000018226
EPlOGLG00000018238 EPlOGLG00000018245 EPlOGLG00000018256 EPlOGLG00000018261 EPlOGLG00000018271 EPlOGLG00000018274 EPlOGLG00000018289 EPlOGLG00000018290 EPlOGLG00000018294 EPlOGLG00000018300 EPlOGLG00000018301 EPlOGLG00000018310 EPlOGLG00000018312 EPlOGLG00000018325 EPlOGLG00000018330 EPlOGLG00000018344 EPlOGLG00000018377 EPlOGLG00000018402 EPlOGLG00000018427 EPlOGLG00000018431 EPlOGLG00000018444 EPlOGLG00000018448 EPlOGLG00000018449 EPlOGLG00000018451 EPlOGLG00000018454
EPlOGLG00000018459 EPlOGLG00000018470 EPlOGLG00000018472 EPlOGLG00000018473 EPlOGLG00000018475 EPlOGLG00000018477 EPlOGLG00000018480 EPlOGLG00000018481 EPlOGLG00000018482 EPlOGLG00000018485 EPlOGLG00000018491 EPlOGLG00000018492 EPlOGLG00000018494 EPlOGLG00000018495 EPlOGLG00000018496 EPlOGLG00000018500 EPlOGLG00000018503 EPlOGLG00000018509 EPlOGLG00000018520 EPlOGLG00000018527 EPlOGLG00000018529 EPlOGLG00000018531 EPlOGLG00000018534 EPlOGLG00000018537 EPlOGLG00000018539
EPlOGLG00000018542 EPlOGLG00000018546 EPlOGLG00000018567 EPlOGLG00000018569 EPlOGLG00000018588 EPlOGLG00000018591 EPlOGLG00000018597 EPlOGLG00000018599 EPlOGLG00000018601 EPlOGLG00000018602 EPlOGLG00000018603 EPlOGLG00000018604 EPlOGLG00000018605 EPlOGLG00000018606 EPlOGLG00000018607 EPlOGLG00000018608 EPlOGLG00000018610 EPlOGLG00000018611 EPlOGLG00000018615 EPlOGLG00000018617 EPlOGLG00000018618 EPlOGLG00000018622 EPlOGLG00000018623 EPlOGLG00000018625 EPlOGLG00000018626
EPlOGLG00000018627 EPlOGLG00000018632 EPlOGLG00000018633 EPlOGLG00000018636 EPlOGLG00000018638 EPlOGLG00000018640 EPlOGLG00000018643 EPlOGLG00000018644 EPlOGLG00000018647 EPlOGLG00000018648 EPlOGLG00000018656 EPlOGLG00000018658 EPlOGLG00000018661 EPlOGLG00000018663 EPlOGLG00000018664 EPlOGLG00000018669 EPlOGLG00000018680 EPlOGLG00000018684 EPlOGLG00000018692 EPlOGLG00000018697 EPlOGLG00000018703 EPlOGLG00000018704 EPlOGLG00000018708 EPlOGLG00000018710 EPlOGLG00000018717
EPlOGLG00000018727 EPlOGLG00000018737 EPlOGLG00000018740 EPlOGLG00000018745 EPlOGLG00000018746 EPlOGLG00000018759 EPlOGLG00000018783 EPlOGLG00000018790 EPlOGLG00000018793 EPlOGLG00000018795 EPlOGLG00000018796 EPlOGLG00000018797 EPlOGLG00000018801 EPlOGLG00000018808 EPlOGLG00000018813 EPlOGLG00000018814 EPlOGLG00000018815 EPlOGLG00000018817 EPlOGLG00000018819 EPlOGLG00000018820 EPlOGLG00000018822 EPlOGLG00000018828 EPlOGLG00000018834 EPlOGLG00000018835 EPlOGLG00000018838
EPlOGLG00000018839 EPlOGLG00000018842 EPlOGLG00000018844 EPlOGLG00000018845 EPlOGLG00000018848 EPlOGLG00000018856 EPlOGLG00000018858 EPlOGLG00000018861 EPlOGLG00000018862 EPlOGLG00000018865 EPlOGLG00000018867 EPlOGLG00000018868 EPlOGLG00000018869 EPlOGLG00000018870 EPlOGLG00000018875 EPlOGLG00000018876 EPlOGLG00000018877 EPlOGLG00000018878 EPlOGLG00000018886 EPlOGLG00000018902 EPlOGLG00000018911 EPlOGLG00000018924 EPlOGLG00000018926 EPlOGLG00000018936 EPlOGLG00000018941
EPlOGLG00000018943 EPlOGLG00000018962 EPlOGLG00000018976 EPlOGLG00000018991 EPlOGLG00000019003 EPlOGLG00000019004 EPlOGLG00000019015 EPlOGLG00000019029 EPlOGLG00000019042 EPlOGLG00000019048 EPlOGLG00000019056 EPlOGLG00000019057 EPlOGLG00000019058 EPlOGLG00000019060 EPlOGLG00000019062 EPlOGLG00000019068 EPlOGLG00000019069 EPlOGLG00000019071 EPlOGLG00000019072 EPlOGLG00000019083 EPlOGLG00000019084 EPlOGLG00000019089 EPlOGLG00000019090 EPlOGLG00000019092 EPlOGLG00000019103
EPlOGLG00000019109 EPlOGLG00000019114 EPlOGLG00000019115 EPlOGLG00000019131 EPlOGLG00000019132 EPlOGLG00000019135 EPlOGLG00000019139 EPlOGLG00000019157 EPlOGLG00000019163 EPlOGLG00000019167 EPlOGLG00000019173 EPlOGLG00000019178 EPlOGLG00000019181 EPlOGLG00000019194 EPlOGLG00000019195 EPlOGLG00000019214 EPlOGLG00000019219 EPlOGLG00000019234 EPlOGLG00000019235 EPlOGLG00000019236 EPlOGLG00000019239 EPlOGLG00000019242 EPlOGLG00000019247 EPlOGLG00000019252 EPlOGLG00000019253
EPlOGLG00000019254 EPlOGLG00000019277 EPlOGLG00000019291 EPlOGLG00000019305 EPlOGLG00000019306 EPlOGLG00000019309 EPlOGLG00000019339 EPlOGLG00000019350 EPlOGLG00000019354 EPlOGLG00000019357 EPlOGLG00000019370 EPlOGLG00000019372 EPlOGLG00000019374 EPlOGLG00000019377 EPlOGLG00000019378 EPlOGLG00000019382 EPlOGLG00000019384 EPlOGLG00000019385 EPlOGLG00000019386 EPlOGLG00000019390 EPlOGLG00000019391 EPlOGLG00000019394 EPlOGLG00000019395 EPlOGLG00000019397 EPlOGLG00000019398
EPlOGLG00000019405 EPlOGLG00000019412 EPlOGLG00000019416 EPlOGLG00000019417 EPlOGLG00000019421 EPlOGLG00000019422 EPlOGLG00000019423 EPlOGLG00000019426 EPlOGLG00000019438 EPlOGLG00000019453 EPlOGLG00000019454 EPlOGLG00000019458 EPlOGLG00000019464 EPlOGLG00000019472 EPlOGLG00000019480 EPlOGLG00000019485 EPlOGLG00000019487 EPlOGLG00000019494 EPlOGLG00000019497 EPlOGLG00000019505 EPlOGLG00000019524 EPlOGLG00000019525 EPlOGLG00000019538 EPlOGLG00000019540 EPlOGLG00000019544
EPlOGLG00000019559 EPlOGLG00000019563 EPlOGLG00000019577 EPlOGLG00000019591 EPlOGLG00000019595 EPlOGLG00000019598 EPlOGLG00000019610 EPlOGLG00000019615 EPlOGLG00000019625 EPlOGLG00000019636 EPlOGLG00000019641 EPlOGLG00000019651 EPlOGLG00000019659 EPlOGLG00000019672 EPlOGLG00000019684 EPlOGLG00000019691 EPlOGLG00000019698 EPlOGLG00000019699 EPlOGLG00000019700 EPlOGLG00000019706 EPlOGLG00000019713 EPlOGLG00000019720 EPlOGLG00000019729 EPlOGLG00000019740 EPlOGLG00000019742
EPlOGLG00000019743 EPlOGLG00000019758 EPlOGLG00000019770 EPlOGLG00000019772 EPlOGLG00000019776 EPlOGLG00000019779 EPlOGLG00000019781 EPlOGLG00000019789 EPlOGLG00000019791 EPlOGLG00000019797 EPlOGLG00000019815 EPlOGLG00000019825 EPlOGLG00000019832 EPlOGLG00000019833 EPlOGLG00000019842 EPlOGLG00000019846 EPlOGLG00000019848 EPlOGLG00000019850 EPlOGLG00000019852 EPlOGLG00000019853 EPlOGLG00000019859 EPlOGLG00000019863 EPlOGLG00000019865 EPlOGLG00000019868 EPlOGLG00000019870
EPlOGLG00000019871 EPlOGLG00000019875 EPlOGLG00000019879 EPlOGLG00000019880 EPlOGLG00000019887 EPlOGLG00000019888 EPlOGLG00000019889 EPlOGLG00000019891 EPlOGLG00000019893 EPlOGLG00000019896 EPlOGLG00000019898 EPlOGLG00000019900 EPlOGLG00000019901 EPlOGLG00000019907 EPlOGLG00000019908 EPlOGLG00000019909 EPlOGLG00000019916 EPlOGLG00000019918 EPlOGLG00000019925 EPlOGLG00000019926 EPlOGLG00000019932 EPlOGLG00000019936 EPlOGLG00000019939 EPlOGLG00000019940 EPlOGLG00000019944
EPlOGLG00000019945 EPlOGLG00000019946 EPlOGLG00000019949 EPlOGLG00000019953 EPlOGLG00000019955 EPlOGLG00000019956 EPlOGLG00000019959 EPlOGLG00000019962 EPlOGLG00000019965 EPlOGLG00000019966 EPlOGLG00000019967 EPlOGLG00000019968 EPlOGLG00000019970 EPlOGLG00000019973 EPlOGLG00000019976 EPlOGLG00000019977 EPlOGLG00000019980 EPlOGLG00000019984 EPlOGLG00000019985 EPlOGLG00000019987 EPlOGLG00000019993 EPlOGLG00000019994 EPlOGLG00000019998 EPlOGLG00000019999 EPlOGLG00000020003
EPlOGLG00000020005 EPlOGLG00000020008 EPlOGLG00000020011 EPlOGLG00000020013 EPlOGLG00000020017 EPlOGLG00000020019 EPlOGLG00000020020 EPlOGLG00000020022 EPlOGLG00000020029 EPlOGLG00000020031 EPlOGLG00000020033 EPlOGLG00000020036 EPlOGLG00000020037 EPlOGLG00000020039 EPlOGLG00000020040 EPlOGLG00000020042 EPlOGLG00000020049 EPlOGLG00000020051 EPlOGLG00000020053 EPlOGLG00000020054 EPlOGLG00000020058 EPlOGLG00000020059 EPlOGLG00000020060 EPlOGLG00000020061 EPlOGLG00000020063
EPlOGLG00000020065 EPlOGLG00000020069 EPlOGLG00000020071 EPlOGLG00000020073 EPlOGLG00000020074 EPlOGLG00000020075 EPlOGLG00000020081 EPlOGLG00000020082 EPlOGLG00000020084 EPlOGLG00000020091 EPlOGLG00000020094 EPlOGLG00000020099 EPlOGLG00000020103 EPlOGLG00000020107 EPlOGLG00000020110 EPlOGLG00000020113 EPlOGLG00000020114 EPlOGLG00000020115 EPlOGLG00000020116 EPlOGLG00000020119 EPlOGLG00000020120 EPlOGLG00000020121 EPlOGLG00000020124 EPlOGLG00000020125 EPlOGLG00000020130
EPlOGLG00000020131 EPlOGLG00000020133 EPlOGLG00000020141 EPlOGLG00000020145 EPlOGLG00000020153 EPlOGLG00000020156 EPlOGLG00000020160 EPlOGLG00000020162 EPlOGLG00000020165 EPlOGLG00000020167 EPlOGLG00000020169 EPlOGLG00000020173 EPlOGLG00000020174 EPlOGLG00000020186 EPlOGLG00000020188 EPlOGLG00000020189 EPlOGLG00000020190 EPlOGLG00000020191 EPlOGLG00000020192 EPlOGLG00000020194 EPlOGLG00000020195 EPlOGLG00000020197 EPlOGLG00000020199 EPlOGLG00000020200 EPlOGLG00000020201
EPlOGLG00000020203 EPlOGLG00000020205 EPlOGLG00000020210 EPlOGLG00000020216 EPlOGLG00000020217 EPlOGLG00000020221 EPlOGLG00000020223 EPlOGLG00000020224 EPlOGLG00000020226 EPlOGLG00000020229 EPlOGLG00000020231 EPlOGLG00000020232 EPlOGLG00000020233 EPlOGLG00000020236 EPlOGLG00000020240 EPlOGLG00000020241 EPlOGLG00000020244 EPlOGLG00000020248 EPlOGLG00000020254 EPlOGLG00000020255 EPlOGLG00000020257 EPlOGLG00000020258 EPlOGLG00000020260 EPlOGLG00000020265 EPlOGLG00000020268
EPlOGLG00000020273 EPlOGLG00000020275 EPlOGLG00000020276 EPlOGLG00000020277 EPlOGLG00000020278 EPlOGLG00000020280 EPlOGLG00000020282 EPlOGLG00000020285 EPlOGLG00000020286 EPlOGLG00000020287 EPlOGLG00000020289 EPlOGLG00000020290 EPlOGLG00000020291 EPlOGLG00000020293 EPlOGLG00000020294 EPlOGLG00000020296 EPlOGLG00000020297 EPlOGLG00000020302 EPlOGLG00000020308 EPlOGLG00000020315 EPlOGLG00000020324 EPlOGLG00000020327 EPlOGLG00000020333 EPlOGLG00000020339 EPlOGLG00000020343
EPlOGLG00000020344 EPlOGLG00000020347 EPlOGLG00000020375 EPlOGLG00000020383 EPlOGLG00000020392 EPlOGLG00000020401 EPlOGLG00000020402 EPlOGLG00000020413 EPlOGLG00000020424 EPlOGLG00000020432 EPlOGLG00000020452 EPlOGLG00000020459 EPlOGLG00000020469 EPlOGLG00000020481 EPlOGLG00000020485 EPlOGLG00000020486 EPlOGLG00000020488 EPlOGLG00000020496 EPlOGLG00000020497 EPlOGLG00000020500 EPlOGLG00000020518 EPlOGLG00000020523 EPlOGLG00000020525 EPlOGLG00000020531 EPlOGLG00000020544
EPlOGLG00000020549 EPlOGLG00000020563 EPlOGLG00000020573 EPlOGLG00000020578 EPlOGLG00000020595 EPlOGLG00000020597 EPlOGLG00000020603 EPlOGLG00000020609 EPlOGLG00000020610 EPlOGLG00000020627 EPlOGLG00000020638 EPlOGLG00000020645 EPlOGLG00000020655 EPlOGLG00000020665 EPlOGLG00000020676 EPlOGLG00000020689 EPlOGLG00000020700 EPlOGLG00000020730 EPlOGLG00000020731 EPlOGLG00000020760 EPlOGLG00000020791 EPlOGLG00000020824 EPlOGLG00000020831 EPlOGLG00000020835 EPlOGLG00000020837
EPlOGLG00000020841 EPlOGLG00000020849 EPlOGLG00000020861 EPlOGLG00000020874 EPlOGLG00000020896 EPlOGLG00000020902 EPlOGLG00000020904 EPlOGLG00000020937 EPlOGLG00000020943 EPlOGLG00000020955 EPlOGLG00000020959 EPlOGLG00000020967 EPlOGLG00000020969 EPlOGLG00000020970 EPlOGLG00000020971 EPlOGLG00000020974 EPlOGLG00000020976 EPlOGLG00000020979 EPlOGLG00000020985 EPlOGLG00000020988 EPlOGLG00000020993 EPlOGLG00000020997 EPlOGLG00000021001 EPlOGLG00000021002 EPlOGLG00000021006
EPlOGLG00000021010 EPlOGLG00000021031 EPlOGLG00000021045 EPlOGLG00000021047 EPlOGLG00000021053 EPlOGLG00000021057 EPlOGLG00000021076 EPlOGLG00000021086 EPlOGLG00000021102 EPlOGLG00000021113 EPlOGLG00000021117 EPlOGLG00000021118 EPlOGLG00000021133 EPlOGLG00000021141 EPlOGLG00000021144 EPlOGLG00000021146 EPlOGLG00000021147 EPlOGLG00000021150 EPlOGLG00000021151 EPlOGLG00000021153 EPlOGLG00000021154 EPlOGLG00000021167 EPlOGLG00000021169 EPlOGLG00000021199 EPlOGLG00000021204
EPlOGLG00000021206 EPlOGLG00000021211 EPlOGLG00000021212 EPlOGLG00000021221 EPlOGLG00000021229 EPlOGLG00000021249 EPlOGLG00000021258 EPlOGLG00000021304 EPlOGLG00000021305 EPlOGLG00000021316 EPlOGLG00000021324 EPlOGLG00000021336 EPlOGLG00000021339 EPlOGLG00000021343 EPlOGLG00000021345 EPlOGLG00000021347 EPlOGLG00000021350 EPlOGLG00000021351 EPlOGLG00000021362 EPlOGLG00000021366 EPlOGLG00000021378 EPlOGLG00000021379 EPlOGLG00000021416 EPlOGLG00000021486 EPlOGLG00000021499
EPlOGLG00000021500 EPlOGLG00000021503 EPlOGLG00000021512 EPlOGLG00000021515 EPlOGLG00000021516 EPlOGLG00000021521 EPlOGLG00000021522 EPlOGLG00000021528 EPlOGLG00000021533 EPlOGLG00000021536 EPlOGLG00000021539 EPlOGLG00000021542 EPlOGLG00000021543 EPlOGLG00000021544 EPlOGLG00000021545 EPlOGLG00000021546 EPlOGLG00000021547 EPlOGLG00000021549 EPlOGLG00000021553 EPlOGLG00000021556 EPlOGLG00000021567 EPlOGLG00000021570 EPlOGLG00000021577 EPlOGLG00000021579 EPlOGLG00000021596
EPlOGLG00000021599 EPlOGLG00000021602 EPlOGLG00000021609 EPlOGLG00000021615 EPlOGLG00000021617 EPlOGLG00000021622 EPlOGLG00000021630 EPlOGLG00000021646 EPlOGLG00000021648 EPlOGLG00000021649 EPlOGLG00000021651 EPlOGLG00000021656 EPlOGLG00000021659 EPlOGLG00000021661 EPlOGLG00000021663 EPlOGLG00000021664 EPlOGLG00000021673 EPlOGLG00000021676 EPlOGLG00000021677 EPlOGLG00000021683 EPlOGLG00000021688 EPlOGLG00000021693 EPlOGLG00000021694 EPlOGLG00000021695 EPlOGLG00000021696
EPlOGLG00000021707 EPlOGLG00000021714 EPlOGLG00000021719 EPlOGLG00000021722 EPlOGLG00000021784 EPlOGLG00000021812 EPlOGLG00000021826 EPlOGLG00000021840 EPlOGLG00000021855 EPlOGLG00000021896 EPlOGLG00000021899 EPlOGLG00000021919 EPlOGLG00000021946 EPlOGLG00000021964 EPlOGLG00000021971 EPlOGLG00000022016 EPlOGLG00000022019 EPlOGLG00000022033 EPlOGLG00000022060 EPlOGLG00000022068 EPlOGLG00000022077 EPlOGLG00000022078 EPlOGLG00000022093 EPlOGLG00000022108 EPlOGLG00000022119
EPlOGLG00000022124 EPlOGLG00000022138 EPlOGLG00000022195 EPlOGLG00000022203 EPlOGLG00000022213 EPlOGLG00000022223 EPlOGLG00000022239 EPlOGLG00000022249 EPlOGLG00000022257 EPlOGLG00000022301 EPlOGLG00000022310 EPlOGLG00000022315 EPlOGLG00000022359 EPlOGLG00000022363 EPlOGLG00000022371 EPlOGLG00000022385 EPlOGLG00000022386 EPlOGLG00000022400 EPlOGLG00000022401 EPlOGLG00000022402 EPlOGLG00000022410 EPlOGLG00000022426 EPlOGLG00000022427 EPlOGLG00000022448 EPlOGLG00000022475
EPlOGLG00000022502 EPlOGLG00000022512 EPlOGLG00000022538 EPlOGLG00000022549 EPlOGLG00000022554 EPlOGLG00000022555 EPlOGLG00000022556 EPlOGLG00000022564 EPlOGLG00000022584 EPlOGLG00000022608 EPlOGLG00000022609 EPlOGLG00000022616 EPlOGLG00000022618 EPlOGLG00000022625 EPlOGLG00000022634 EPlOGLG00000022640 EPlOGLG00000022646 EPlOGLG00000022653 EPlOGLG00000022657 EPlOGLG00000022692 EPlOGLG00000022717 EPlOGLG00000022725 EPlOGLG00000022740 EPlOGLG00000022744 EPlOGLG00000022753
EPlOGLG00000022823 EPlOGLG00000022829 EPlOGLG00000022839 EPlOGLG00000022860 EPlOGLG00000022865 EPlOGLG00000022866 EPlOGLG00000022869 EPlOGLG00000022881 EPlOGLG00000022895 EPlOGLG00000022912 EPlOGLG00000022934 EPlOGLG00000022941 EPlOGLG00000022959 EPlOGLG00000022977 EPlOGLG00000022985 EPlOGLG00000023000 EPlOGLG00000023033 EPlOGLG00000023045 EPlOGLG00000023067 EPlOGLG00000023070 EPlOGLG00000023095 EPlOGLG00000023104 EPlOGLG00000023108 EPlOGLG00000023113 EPlOGLG00000023123
EPlOGLG00000023131 EPlOGLG00000023140 EPlOGLG00000023176 EPlOGLG00000023190 EPlOGLG00000023218 EPlOGLG00000023269 EPlOGLG00000023332 EPlOGLG00000023438 EPlOGLG00000023440 EPlOGLG00000023444 EPlOGLG00000023446 EPlOGLG00000023457 EPlOGLG00000023465 EPlOGLG00000023476 EPlOGLG00000023477 EPlOGLG00000023479 EPlOGLG00000023480 EPlOGLG00000023489 EPlOGLG00000023523 EPlOGLG00000023530 EPlOGLG00000023535 EPlOGLG00000023552 EPlOGLG00000023562 EPlOGLG00000023578 EPlOGLG00000023580
EPlOGLG00000023589 EPlOGLG00000023603 EPlOGLG00000023604 EPlOGLG00000023610 EPlOGLG00000023633 EPlOGLG00000023648 EPlOGLG00000023654 EPlOGLG00000023658 EPlOGLG00000023669 EPlOGLG00000023675 EPlOGLG00000023681 EPlOGLG00000023696 EPlOGLG00000023703 EPlOGLG00000023725 EPlOGLG00000023734 EPlOGLG00000023736 EPlOGLG00000023743 EPlOGLG00000023744 EPlOGLG00000023768 EPlOGLG00000023769 EPlOGLG00000023779 EPlOGLG00000023784 EPlOGLG00000023790 EPlOGLG00000023793 EPlOGLG00000023797
EPlOGLG00000023799 EPlOGLG00000023802 EPlOGLG00000023804 EPlOGLG00000023808 EPlOGLG00000023812 EPlOGLG00000023814 EPlOGLG00000023844 EPlOGLG00000023853 EPlOGLG00000023858 EPlOGLG00000023861 EPlOGLG00000023862 EPlOGLG00000023876 EPlOGLG00000023897 EPlOGLG00000023907 EPlOGLG00000023916 EPlOGLG00000023920 EPlOGLG00000023925 EPlOGLG00000023927 EPlOGLG00000023931 EPlOGLG00000023942 EPlOGLG00000023947 EPlOGLG00000023950 EPlOGLG00000023957 EPlOGLG00000023959 EPlOGLG00000023966
EPlOGLG00000023967 EPlOGLG00000023970 EPlOGLG00000023971 EPlOGLG00000023975 EPlOGLG00000023988 EPlOGLG00000023990 EPlOGLG00000023992 EPlOGLG00000023995 EPlOGLG00000024001 EPlOGLG00000024003 EPlOGLG00000024006 EPlOGLG00000024007 EPlOGLG00000024009 EPlOGLG00000024010 EPlOGLG00000024012 EPlOGLG00000024019 EPlOGLG00000024020 EPlOGLG00000024046 EPlOGLG00000024050 EPlOGLG00000024089 EPlOGLG00000024091 EPlOGLG00000024122 EPlOGLG00000024139 EPlOGLG00000024159 EPlOGLG00000024163
EPlOGLG00000024164 EPlOGLG00000024171 EPlOGLG00000024177 EPlOGLG00000024179 EPlOGLG00000024181 EPlOGLG00000024200 EPlOGLG00000024208 EPlOGLG00000024233 EPlOGLG00000024253 EPlOGLG00000024261 EPlOGLG00000024264 EPlOGLG00000024277 EPlOGLG00000024283 EPlOGLG00000024288 EPlOGLG00000024290 EPlOGLG00000024302 EPlOGLG00000024318 EPlOGLG00000024319 EPlOGLG00000024320 EPlOGLG00000024327 EPlOGLG00000024329 EPlOGLG00000024348 EPlOGLG00000024355 EPlOGLG00000024358 EPlOGLG00000024365
EPlOGLG00000024395 EPlOGLG00000024406 EPlOGLG00000024413 EPlOGLG00000024414 EPlOGLG00000024416 EPlOGLG00000024418 EPlOGLG00000024419 EPlOGLG00000024421 EPlOGLG00000024428 EPlOGLG00000024432 EPlOGLG00000024435 EPlOGLG00000024440 EPlOGLG00000024445 EPlOGLG00000024447 EPlOGLG00000024461 EPlOGLG00000024462 EPlOGLG00000024466 EPlOGLG00000024476 EPlOGLG00000024478 EPlOGLG00000024481 EPlOGLG00000024501 EPlOGLG00000024503 EPlOGLG00000024506 EPlOGLG00000024507 EPlOGLG00000024514
EPlOGLG00000024515 EPlOGLG00000024527 EPlOGLG00000024529 EPlOGLG00000024533 EPlOGLG00000024534 EPlOGLG00000024535 EPlOGLG00000024536 EPlOGLG00000024557 EPlOGLG00000024561 EPlOGLG00000024565 EPlOGLG00000024568 EPlOGLG00000024572 EPlOGLG00000024573 EPlOGLG00000024576 EPlOGLG00000024583 EPlOGLG00000024591 EPlOGLG00000024592 EPlOGLG00000024593 EPlOGLG00000024596 EPlOGLG00000024601 EPlOGLG00000024607 EPlOGLG00000024609 EPlOGLG00000024616 EPlOGLG00000024618 EPlOGLG00000024619
EPlOGLG00000024620 EPlOGLG00000024626 EPlOGLG00000024638 EPlOGLG00000024649 EPlOGLG00000024654 EPlOGLG00000024655 EPlOGLG00000024701 EPlOGLG00000024705 EPlOGLG00000024739 EPlOGLG00000024754 EPlOGLG00000024755 EPlOGLG00000024773 EPlOGLG00000024778 EPlOGLG00000024801 EPlOGLG00000024840 EPlOGLG00000024847 EPlOGLG00000024866 EPlOGLG00000024872 EPlOGLG00000024873 EPlOGLG00000024917 EPlOGLG00000024947 EPlOGLG00000024952 EPlOGLG00000024953 EPlOGLG00000024954 EPlOGLG00000024955
EPlOGLG00000024957 EPlOGLG00000024959 EPlOGLG00000024960 EPlOGLG00000024961 EPlOGLG00000024980 EPlOGLG00000024982 EPlOGLG00000024983 EPlOGLG00000024984 EPlOGLG00000025010 EPlOGLG00000025021 EPlOGLG00000025038 EPlOGLG00000025041 EPlOGLG00000025070 EPlOGLG00000025084 EPlOGLG00000025094 EPlOGLG00000025119 EPlOGLG00000025121 EPlOGLG00000025136 EPlOGLG00000025138 EPlOGLG00000025143 EPlOGLG00000025152 EPlOGLG00000025159 EPlOGLG00000025167 EPlOGLG00000025174 EPlOGLG00000025178
EPlOGLG00000025186 EPlOGLG00000025189 EPlOGLG00000025193 EPlOGLG00000025205 EPlOGLG00000025208 EPlOGLG00000025215 EPlOGLG00000025248 EPlOGLG00000025255 EPlOGLG00000025256 EPlOGLG00000025257 EPlOGLG00000025262 EPlOGLG00000025264 EPlOGLG00000025266 EPlOGLG00000025267 EPlOGLG00000025270 EPlOGLG00000025272 EPlOGLG00000025273 EPlOGLG00000025274 EPlOGLG00000025275 EPlOGLG00000025276 EPlOGLG00000025278 EPlOGLG00000025279 EPlOGLG00000025295 EPlOGLG00000025316 EPlOGLG00000025322
EPlOGLG00000025328 EPlOGLG00000025336 EPlOGLG00000025340 EPlOGLG00000025342 EPlOGLG00000025365 EPlOGLG00000025366 EPlOGLG00000025368 EPlOGLG00000025371 EPlOGLG00000025372 EPlOGLG00000025373 EPlOGLG00000025374 EPlOGLG00000025379 EPlOGLG00000025381 EPlOGLG00000025383 EPlOGLG00000025386 EPlOGLG00000025388 EPlOGLG00000025392 EPlOGLG00000025397 EPlOGLG00000025401 EPlOGLG00000025402 EPlOGLG00000025411 EPlOGLG00000025417 EPlOGLG00000025421 EPlOGLG00000025425 EPlOGLG00000025427
EPlOGLG00000025429 EPlOGLG00000025430 EPlOGLG00000025431 EPlOGLG00000025432 EPlOGLG00000025435 EPlOGLG00000025441 EPlOGLG00000025442 EPlOGLG00000025443 EPlOGLG00000025447 EPlOGLG00000025448 EPlOGLG00000025449 EPlOGLG00000025451 EPlOGLG00000025452 EPlOGLG00000025454 EPlOGLG00000025457 EPlOGLG00000025464 EPlOGLG00000025465 EPlOGLG00000025467 EPlOGLG00000025468 EPlOGLG00000025469 EPlOGLG00000025471 EPlOGLG00000025475 EPlOGLG00000025477 EPlOGLG00000025480 EPlOGLG00000025482
EPlOGLG00000025486 EPlOGLG00000025487 EPlOGLG00000025488 EPlOGLG00000025490 EPlOGLG00000025491 EPlOGLG00000025492 EPlOGLG00000025495 EPlOGLG00000025497 EPlOGLG00000025499 EPlOGLG00000025519 EPlOGLG00000025523 EPlOGLG00000025535 EPlOGLG00000025550 EPlOGLG00000025586 EPlOGLG00000025588 EPlOGLG00000025597 EPlOGLG00000025598 EPlOGLG00000025601 EPlOGLG00000025602 EPlOGLG00000025620 EPlOGLG00000025632 EPlOGLG00000025640 EPlOGLG00000025647 EPlOGLG00000025648 EPlOGLG00000025666
EPlOGLG00000025667 EPlOGLG00000025700 EPlOGLG00000025707 EPlOGLG00000025716 EPlOGLG00000025726 EPlOGLG00000025739 EPlOGLG00000025741 EPlOGLG00000025755 EPlOGLG00000025760 EPlOGLG00000025762 EPlOGLG00000025781 EPlOGLG00000025794 EPlOGLG00000025802 EPlOGLG00000025860 EPlOGLG00000025874 EPlOGLG00000025875 EPlOGLG00000025891 EPlOGLG00000025915 EPlOGLG00000025930 EPlOGLG00000025932 EPlOGLG00000025936 EPlOGLG00000025939 EPlOGLG00000025942 EPlOGLG00000025948 EPlOGLG00000025954

Regulon: ORGLA07G0057000 targets
